# Chromatin organisation > nucleosome remodeling > SWI/SNF chromatin remodeling complexes > plant-specific components > component G2481-1

Organism: Triticum dicoccoides
Source: MapMan bin assignment (PLAZA 5.0)

Genes assigned to this bin (2):
- TRIDC1BG038740
- LOC119275979 (uncharacterized LOC119275979)

Identifier: 12.4.1.3.2
Parent bin: Chromatin organisation > nucleosome remodeling > SWI/SNF chromatin remodeling complexes > plant-specific components
